L-phenylalanine biosynthesis in Deinococcus psychrotolerans

Class: Amino-acid biosynthesis. Proteins placed by automatic annotation (unreviewed entries).

Sub-pathway: phenylpyruvate from prephenate
Step 1 of 1: prephenate dehydratase (EC 4.2.1.51). Genes: EHF33_08410 (A0A3G8YJT0)
  prephenate + H(+) = 3-phenylpyruvate + CO2 + H2O [RHEA:21648]
